Organism: Aureibaculum algae 10Alg 115, genome GCF_006065315.1 (Bacteroidota); 17 of 23 orthologous groups of one pathway present.

- AroGA, 3-deoxy-D-arabino-heptulosonate 7-phosphate (DAHP) synthase (COG2876; EC 2.5.1.54): FF125_RS00375 (WP_138947922.1, 359 aa)
- AroB, 3-dehydroquinate synthetase (COG0337; EC 4.2.3.4): FF125_RS08165 (WP_138949300.1, 355 aa)
- AroQ, 3-dehydroquinate dehydratase (COG0757; EC 4.2.1.10): FF125_RS15745 (WP_138950685.1, 138 aa)
- AroE, Shikimate 5-dehydrogenase (COG0169; EC 1.1.1.25): FF125_RS06585 (WP_138949014.1, 248 aa)
- AroK, Shikimate kinase (COG0703; EC 2.7.1.71): FF125_RS12415 (WP_138950066.1, 178 aa)
- AroA, 5-enolpyruvylshikimate-3-phosphate synthase (COG0128; EC 2.5.1.19): FF125_RS01955 (WP_138948208.1, 405 aa)
- AroC, Chorismate synthase (COG0082; EC 4.2.3.5): FF125_RS08905 (WP_138949439.1, 353 aa)
- PheA, Chorismate mutase (COG1605; EC 5.4.99.5): FF125_RS00375 (WP_138947922.1, 359 aa)
- PheA2, Prephenate dehydratase (COG0077; EC 4.2.1.51): FF125_RS00360 (WP_138947919.1, 278 aa), FF125_RS09205 (WP_138949494.1, 580 aa)
- TyrA, Prephenate dehydrogenase (COG0287; EC 1.3.1.12): FF125_RS00370 (WP_138947921.1, 283 aa)
- TrpE, Anthranilate/para-aminobenzoate synthases component I (COG0147): FF125_RS17805 (WP_138951045.1, 438 aa), FF125_RS20150 (WP_138951805.1, 466 aa)
- PabA, Anthranilate/para-aminobenzoate synthase component II (glutamine amidotransferase) (COG0512): FF125_RS20145 (WP_138951803.1, 188 aa)
- TrpD, Anthranilate phosphoribosyltransferase glycosyltransferase domain (COG0547; EC 2.4.2.18): FF125_RS20140 (WP_138951802.1, 332 aa)
- TrpF, Phosphoribosylanthranilate isomerase (COG0135; EC 5.3.1.24): FF125_RS20130 (WP_138951800.1, 216 aa)
- TrpC, Indole-3-glycerol phosphate synthase (COG0134; EC 4.1.1.48): FF125_RS20135 (WP_138951801.1, 261 aa)
- TrpA, Tryptophan synthase alpha chain (COG0159; EC 4.2.1.20): FF125_RS20120 (WP_138951797.1, 255 aa)
- TrpB, Tryptophan synthase beta chain (COG0133; EC 4.2.1.20): FF125_RS20125 (WP_138951799.1, 393 aa)
Not found in this genome: AroG1 (COG0722), AroG2 (COG3200), AroD (COG0710), AroK2 (COG1685), AroH (COG4401), TrpB2 (COG1350)

Pathway or system: Aromatic amino acid biosynthesis.
